MapMan bin: Photosynthesis > calvin cycle > phosphoribulokinase (PRK)
Species: Cucumis sativus
Database: MapMan bin assignment (MapMan store resource 536)
Identifier: 1.2.11
Parent bin: Photosynthesis > calvin cycle

Genes assigned to this bin (2):
- csav3_3g001220
- csav3_3g030440
